# Valine, leucine and isoleucine degradation - Diaphorobacter nitroreducens
KEGG pathway dpy00280
Organism: Diaphorobacter nitroreducens (Prokaryotes > Bacteria > Betaproteobacteria > Diaphorobacter)
The steps and any description are KEGG's general ones. This genome's genes are matched to them by orthology.
Class: Metabolism > Amino acid metabolism

[Leucine degradation, leucine => acetoacetate + acetyl-CoA (module M00036, partly present)]
1) L-Leucine <=> 4-Methyl-2-oxopentanoate. L-Leucine + 2-Oxoglutarate <=> 4-Methyl-2-oxopentanoate + L-Glutamate (R01090, EC 2.6.1.42). Catalysed by branched-chain amino acid aminotransferase: BA022_13930.
2) 4-Methyl-2-oxopentanoate + Enzyme N6-(lipoyl)lysine => [Dihydrolipoyllysine-residue (2-methylpropanoyl)transferase] S-(3-methylbutanoyl)dihydrolipoyllysine. Reaction R07601 then R07602. No gene is listed for this step.
3) [Dihydrolipoyllysine-residue (2-methylpropanoyl)transferase] S-(3-methylbutanoyl)dihydrolipoyllysine => 3-Methylbutanoyl-CoA + Enzyme N6-(dihydrolipoyl)lysine. Reaction R04097. No gene is listed for this step.
4) Enzyme N6-(dihydrolipoyl)lysine => Enzyme N6-(lipoyl)lysine. Enzyme N6-(dihydrolipoyl)lysine + NAD+ <=> Enzyme N6-(lipoyl)lysine + NADH + H+ (R07618, EC 1.8.1.4). Catalysed by dihydrolipoyl dehydrogenase: BA022_04045, BA022_05795, BA022_05955.
5) From the product of step 3: 3-Methylbutanoyl-CoA => 3-Methylcrotonyl-CoA. 3-Methylbutanoyl-CoA + FAD <=> 3-Methylcrotonyl-CoA + FADH2 (R04095, EC 1.3.8.4, 1.3.8.7). Catalysed by acyl-CoA dehydrogenase: BA022_03510, BA022_13780, BA022_14255, BA022_14525; isovaleryl-CoA dehydrogenase: BA022_17115.
6) 3-Methylcrotonyl-CoA => 3-Methylglutaconyl-CoA. ATP + 3-Methylcrotonyl-CoA + HCO3- <=> ADP + Orthophosphate + 3-Methylglutaconyl-CoA (R04138, EC 6.4.1.4). Catalysed by 3-methylcrotonyl-CoA carboxylase alpha subunit: BA022_17215; 3-methylcrotonyl-CoA carboxylase beta subunit: BA022_17195.
7) 3-Methylglutaconyl-CoA <=> (S)-3-Hydroxy-3-methylglutaryl-CoA. (S)-3-Hydroxy-3-methylglutaryl-CoA <=> 3-Methylglutaconyl-CoA + H2O (R02085, EC 4.2.1.18). Catalysed by methylglutaconyl-CoA hydratase: BA022_17205.
8) (S)-3-Hydroxy-3-methylglutaryl-CoA => Acetoacetate. (S)-3-Hydroxy-3-methylglutaryl-CoA <=> Acetyl-CoA + Acetoacetate (R01360, EC 4.1.3.4). Catalysed by hydroxymethylglutaryl-CoA lyase: BA022_01255, BA022_01905, BA022_17225.

[Propanoyl-CoA metabolism, propanoyl-CoA => succinyl-CoA (module M00741, partly present)]
1) Propanoyl-CoA => (S)-Methylmalonyl-CoA. ATP + Propanoyl-CoA + HCO3- <=> ADP + Orthophosphate + (S)-Methylmalonyl-CoA (R01859, EC 6.4.1.3). Catalysed by propionyl-CoA carboxylase alpha subunit: BA022_04840; propionyl-CoA carboxylase beta subunit: BA022_04850.
2) (S)-Methylmalonyl-CoA <=> (R)-Methylmalonyl-CoA. Reaction R02765. No gene is listed for this step.
3) (R)-Methylmalonyl-CoA <=> Succinyl-CoA (R00833, EC 5.4.99.2). Catalysed by methylmalonyl-CoA mutase: BA022_04860.

[Further reactions]
  (S)-2-Methylbutanoyl-CoA => 2-Methylbut-2-enoyl-CoA. (S)-2-Methylbutanoyl-CoA + Acceptor <=> 2-Methylbut-2-enoyl-CoA + Reduced acceptor (R03172, EC 1.3.8.1, 1.3.8.7). Catalysed by butyryl-CoA dehydrogenase: BA022_17140; acyl-CoA dehydrogenase: BA022_03510, BA022_13780, BA022_14255, BA022_14525.
  2-Methylbut-2-enoyl-CoA => (2S,3S)-3-Hydroxy-2-methylbutanoyl-CoA. (2S,3S)-3-Hydroxy-2-methylbutanoyl-CoA <=> 2-Methylbut-2-enoyl-CoA + H2O (R04204, EC 4.2.1.17). Catalysed by enoyl-CoA hydratase: BA022_17760.
  2-Methylacetoacetyl-CoA => Propanoyl-CoA + Acetyl-CoA. Propanoyl-CoA + Acetyl-CoA <=> CoA + 2-Methylacetoacetyl-CoA (R00927, EC 2.3.1.16). Catalysed by acetyl-CoA acyltransferase: BA022_03120, BA022_12000, BA022_14325, BA022_17320.
  Acetyl-CoA <=> Acetoacetyl-CoA. 2 Acetyl-CoA <=> CoA + Acetoacetyl-CoA (R00238, EC 2.3.1.16, 2.3.1.9). Catalysed by acetyl-CoA C-acetyltransferase: BA022_03120, BA022_03785, BA022_05425, BA022_05680, BA022_06335, BA022_14225, BA022_14740, BA022_17130, BA022_17320; acetyl-CoA acyltransferase: BA022_03120, BA022_12000, BA022_14325, BA022_17320.
  2-Methylpropanoyl-CoA => 2-Methylprop-2-enoyl-CoA. 2-Methylpropanoyl-CoA + Acceptor <=> 2-Methylprop-2-enoyl-CoA + Reduced acceptor (R02661, EC 1.3.8.1, 1.3.8.7). Catalysed by butyryl-CoA dehydrogenase: BA022_17140; acyl-CoA dehydrogenase: BA022_03510, BA022_13780, BA022_14255, BA022_14525.
  2-Methylprop-2-enoyl-CoA => (S)-3-Hydroxyisobutyryl-CoA. 2-Methylprop-2-enoyl-CoA + H2O <=> (S)-3-Hydroxyisobutyryl-CoA (R04224, EC 4.2.1.17). Catalysed by enoyl-CoA hydratase: BA022_17760.
  (S)-3-Hydroxyisobutyrate <=> (S)-Methylmalonate semialdehyde. (S)-3-Hydroxyisobutyrate + NAD+ <=> (S)-Methylmalonate semialdehyde + NADH + H+ (R05066, EC 1.1.1.31). Catalysed by 3-hydroxyisobutyrate dehydrogenase: BA022_05055, BA022_12865.
  (S)-Methylmalonate semialdehyde => Methylmalonate. (S)-Methylmalonate semialdehyde + NAD+ + H2O <=> Methylmalonate + NADH + H+ (R03869, EC 1.2.1.3). Catalysed by aldehyde dehydrogenase (NAD+): BA022_03405.
  Methylmalonate => (R)-Methylmalonyl-CoA. Methylmalonate + CoA + ATP <=> (R)-Methylmalonyl-CoA + AMP + Diphosphate (R03383, EC 6.2.1.-). Catalysed by malonyl-CoA/methylmalonyl-CoA synthetase: BA022_09815.
  3-Methylcrotonyl-CoA <=> 3-Hydroxyisovaleryl-CoA. 3-Hydroxyisovaleryl-CoA <=> 3-Methylcrotonyl-CoA + H2O (R04137, EC 4.2.1.17). Catalysed by enoyl-CoA hydratase: BA022_17760.
  Acetoacetate <=> Acetoacetyl-CoA. Succinyl-CoA + Acetoacetate <=> Succinate + Acetoacetyl-CoA (R00410, EC 2.8.3.5). Catalysed by 3-oxoacid CoA-transferase subunit A: BA022_05285; 3-oxoacid CoA-transferase subunit B: BA022_05280.
  Acetoacetate => Acetoacetyl-CoA. ATP + Acetoacetate + CoA <=> AMP + Diphosphate + Acetoacetyl-CoA (R01357, EC 6.2.1.16). Catalysed by acetoacetyl-CoA synthetase: BA022_14550.
  L-Valine <=> 3-Methyl-2-oxobutanoic acid. L-Valine + 2-Oxoglutarate <=> 3-Methyl-2-oxobutanoic acid + L-Glutamate (R01214, EC 2.6.1.42). Catalysed by branched-chain amino acid aminotransferase: BA022_13930.
  2-Methyl-3-oxopropanoate => Propanoyl-CoA. 2-Methyl-3-oxopropanoate + CoA + NAD+ <=> Propanoyl-CoA + CO2 + NADH + H+ (R00922, EC 1.2.1.27). Catalysed by malonate-semialdehyde dehydrogenase (acetylating) / methylmalonate-semialdehyde dehydrogenase: BA022_05035, BA022_15120.
  L-Isoleucine <=> (S)-3-Methyl-2-oxopentanoic acid. L-Isoleucine + 2-Oxoglutarate <=> (S)-3-Methyl-2-oxopentanoic acid + L-Glutamate (R02199, EC 2.6.1.42). Catalysed by branched-chain amino acid aminotransferase: BA022_13930.
  L-3-Aminoisobutanoate <=> (S)-Methylmalonate semialdehyde. L-Alanine + (S)-Methylmalonate semialdehyde <=> Pyruvate + L-3-Aminoisobutanoate (R04187, EC 2.6.1.18). Catalysed by beta-alanine--pyruvate transaminase: BA022_15125.

[Compounds on the reference map, across all species]
Acetyl-CoA; Thiamin diphosphate; Succinyl-CoA; Propanoyl-CoA; L-Leucine; 3-Methyl-2-oxobutanoic acid; Acetoacetate; L-Valine; 4-Methyl-2-oxopentanoate; Acetoacetyl-CoA; 2-Methyl-3-oxopropanoate; (S)-3-Hydroxy-3-methylglutaryl-CoA; L-Isoleucine; 2-Methylpropanoyl-CoA; (S)-3-Methyl-2-oxopentanoic acid; (S)-Methylmalonyl-CoA; (R)-3-Amino-2-methylpropanoate; (R)-Methylmalonyl-CoA; Methylmalonate; 3-Methylbutanoyl-CoA; 3-Methylcrotonyl-CoA; 3-Methylglutaconyl-CoA; L-3-Aminoisobutanoate; 2-Methylacetoacetyl-CoA; 2-Methylbut-2-enoyl-CoA; 2-Methylprop-2-enoyl-CoA; (2S,3S)-3-Hydroxy-2-methylbutanoyl-CoA; Branched chain fatty acid; 3-Hydroxyisovaleryl-CoA; (S)-3-Hydroxyisobutyryl-CoA; (S)-3-Hydroxyisobutyrate; (S)-Methylmalonate semialdehyde; Enzyme N6-(lipoyl)lysine; Enzyme N6-(dihydrolipoyl)lysine; 3-Methyl-1-hydroxybutyl-ThPP; [Dihydrolipoyllysine-residue (2-methylpropanoyl)transferase] S-(3-methylbutanoyl)dihydrolipoyllysine; 2-Methyl-1-hydroxypropyl-ThPP; [Dihydrolipoyllysine-residue (2-methylpropanoyl)transferase] S-(2-methylpropanoyl)dihydrolipoyllysine; 2-Methyl-1-hydroxybutyl-ThPP; [Dihydrolipoyllysine-residue (2-methylpropanoyl)transferase] S-(2-methylbutanoyl)dihydrolipoyllysine; (S)-2-Methylbutanoyl-CoA; 3-Hydroxyisovalerate

[Related pathways]
  Citrate cycle (TCA cycle); Pyrimidine metabolism; Valine, leucine and isoleucine biosynthesis; Propanoate metabolism; Terpenoid backbone biosynthesis
